Glyoxylate cycle in Pseudomonas baltica

Class: Carbohydrate metabolism. Proteins placed by automatic annotation (unreviewed entries).

Sub-pathway: (S)-malate from isocitrate
Step 2 of 2: malate synthase (EC 2.3.3.9). Genes: glcB (H7993_17140, A0A7X1G8J4)
  glyoxylate + acetyl-CoA + H2O = (S)-malate + CoA + H(+) [RHEA:18181]
